# RNA degradation - Xanthomonas euvesicatoria pv. citrumelo F1
KEGG pathway xax03018
Organism: Xanthomonas euvesicatoria pv. citrumelo F1 (Prokaryotes > Bacteria > other Gammaproteobacteria > Xanthomonas)
The steps and any description are KEGG's general ones. This genome's genes are matched to them by orthology.
Class: Genetic Information Processing > Folding, sorting and degradation

[Genes]
  nudH (XACM_0484): dinucleoside polyphosphate hydrolase [K08311; EC 3.6.1.-]
  rne (XACM_2212): ribonuclease E [K08300; EC 3.1.26.12]
  rhlB (XACM_3730): ATP-dependent RNA helicase RhlB [K03732; EC 5.6.2.7]
  eno (XACM_1740): phosphopyruvate hydratase [K01689; EC 4.2.1.11]
  pnp (XACM_2622): polynucleotide phosphorylase/polyadenylase [K00962; EC 2.7.7.8]
  rhlE (XACM_0434): ATP-dependent RNA helicase [K11927; EC 5.6.2.7]
  rhlE (XACM_3510): ATP-dependent RNA helicase [K11927; EC 5.6.2.7]
  vacB (XACM_1536): RNase R [K12573; EC 3.1.13.1]
  deaD (XACM_2757): ATP-dependent RNA helicase [K05592; EC 5.6.2.7]
  recQ (XACM_3044): DNA helicase [K03654; EC 5.6.2.4]
  rho (XACM_3732): transcription termination factor Rho [K03628]
  dnaK (XACM_1492): molecular chaperone DnaK [K04043]
  groEL (XACM_0531): chaperonin GroEL [K04077; EC 5.6.1.7]
  hfq (XACM_1756): RNA-binding protein Hfq [K03666]
  ppk (XACM_1021): polyphosphate kinase [K00937; EC 2.7.4.1]
  XACM_0920: hypothetical protein [K22468; EC 2.7.4.34]
  pcnB (XACM_1807): polynucleotide adenylyltransferase [K00970; EC 2.7.7.19]
